Pyridoxal 5'-phosphate salvage in Mucilaginibacter aquatilis

Class: Cofactor metabolism. Proteins placed by automatic annotation (unreviewed entries).

Sub-pathway: pyridoxal 5'-phosphate from pyridoxine 5'-phosphate
Step 1 of 1: pyridoxal 5'-phosphate synthase (EC 1.4.3.5). Genes: pdxH (GO816_07755, A0A6I4IQE4)
  pyridoxine 5'-phosphate + O2 = pyridoxal 5'-phosphate + H2O2 [RHEA:15149]
  pyridoxamine 5'-phosphate + O2 + H2O = pyridoxal 5'-phosphate + H2O2 + NH4(+) [RHEA:15817]
